Pathway: Oxidative phosphorylation - Methanobacterium ferruginis
KEGG pathway mfeg00190
Organism: Methanobacterium ferruginis (Prokaryotes > Archaea > Methanobacteriota > Methanobacterium)
The steps and any description are KEGG's general ones. This genome's genes are matched to them by orthology.
Only part of this genome's gene assignments is listed here.
Class: Metabolism > Energy metabolism

Reactions
Ubiquinone + NADH + H+ => Ubiquinol + NAD+. Ubiquinone + NADH + H+ + 4 H+ <=> Ubiquinol + NAD+ + 4 H+ (R11945, EC 7.1.1.2). Catalysed by NADH-quinone oxidoreductase subunit F: GCM10025860_08990.

Other genes on the map
ppk (GCM10025860_16930): polyphosphate kinase [K00937; EC 2.7.4.1]
GCM10025860_16800: hypothetical protein [K01535; EC 7.1.2.1]
GCM10025860_01410: hypothetical protein [K02123]

Modules complete in this genome
V/A-type ATPase, prokaryotes (M00159)
